Organism: Arabidopsis lyrata
Source: PlantRegMap
Method: promoter scan with the factor's binding motif, no further support

Genes with the motif in their promoter (753):
313236, 314107, 314116, 314430, 314445, 314652, 315295, 316805, 318477, 319835, 320067, 320841, 321332, 322057, 322281, 322448, 322643, 322690, 322718, 323163, 323593, 324042, 324763, 325618, 327776,
327944, 328172, 328381, 328525, 328661, 330119, 330465, 331445, 331457, 332145, 332796, 332984, 333145, 333380, 333426, 333980, 334507, 335411, 335856, 336456, 336490, 336756, 336915, 337498, 338077,
338603, 338633, 338701, 338919, 339154, 340279, 340907, 342733, 342829, 343019, 343256, 343407, 344590, 346899, 347584, 348254, 348825, 349225, 349389, 349536, 350135, 350922, 351109, 351869, 352320,
354789, 355245, 355987, 356527, 357219, 358332, 358487, 358655, 359003, 359094, 470049, 470104, 470142, 470154, 470231, 470372, 470543, 470562, 470704, 470724, 470760, 470852, 470881, 470908, 470916,
470966, 471053, 471138, 471246, 471595, 471749, 471947, 472005, 472150, 472173, 472257, 472344, 472363, 472549, 472628, 472707, 472780, 472892, 472901, 472939, 473118, 473256, 473308, 473506, 473571,
473625, 473646, 473694, 473698, 473890, 473967, 474093, 474123, 474186, 474202, 474345, 474402, 474447, 474507, 475028, 475260, 475362, 475365, 475419, 475492, 475503, 475589, 475665, 475686, 475696,
475727, 475826, 476134, 476152, 476250, 476412, 476492, 476812, 476912, 476914, 477039, 477100, 477231, 477318, 477717, 477952, 477983, 478057, 478155, 478254, 478260, 478494, 478642, 478644, 479075,
479215, 479362, 479415, 479417, 479540, 479589, 479613, 479716, 479821, 479888, 480018, 480108, 480370, 480516, 480581, 480590, 480634, 480676, 480768, 480796, 481073, 481074, 481104, 481194, 481347,
481472, 481547, 481549, 481562, 481721, 481828, 481853, 481907, 481999, 482035, 482244, 482367, 482456, 482550, 482568, 482665, 482714, 482761, 482783, 482911, 482996, 483116, 483133, 483191, 483366,
483416, 483513, 483558, 484193, 484261, 484289, 484366, 484422, 484572, 484672, 484678, 484762, 484830, 484889, 484968, 485014, 485118, 485145, 485280, 485352, 485372, 485373, 485377, 485382, 485412,
485571, 485645, 485811, 485817, 485860, 485876, 485883, 485935, 486196, 486243, 486294, 486402, 486516, 486536, 486599, 486615, 486731, 486907, 487008, 487031, 487142, 487299, 487374, 487481, 487496,
487594, 487719, 487805, 487980, 488011, 488239, 488404, 488413, 488437, 488462, 488515, 488698, 488795, 488831, 488965, 488975, 488983, 489170, 489585, 489645, 489795, 489863, 490068, 490386, 490404,
490459, 490462, 490588, 490589, 490889, 490987, 491084, 491144, 491179, 491208, 491320, 491593, 491627, 491628, 491757, 491780, 491793, 491956, 491980, 492001, 492062, 492352, 492450, 492536, 492636,
492637, 492685, 492725, 492801, 493188, 493205, 493257, 493326, 493370, 493675, 493822, 494259, 494277, 494541, 494579, 494697, 494876, 495052, 495100, 495114, 495202, 495619, 495644, 495856, 496114,
496492, 496845, 496850, 496871, 496892, 887390, 887609, 887772, 887849, 888873, 889070, 890387, 890445, 890529, 891275, 891284, 891375, 891384, 891768, 891870, 892021, 892166, 892225, 892263, 892659,
892706, 892981, 893177, 893714, 893746, 893830, 894102, 894268, 894405, 894432, 894457, 894458, 894590, 894620, 894706, 894833, 895016, 895023, 895038, 895265, 895321, 895493, 895972, 896306, 896310,
896627, 896638, 896918, 897003, 897119, 897254, 897256, 897626, 897722, 898036, 898575, 898936, 899144, 899596, 899615, 899744, 899756, 900077, 900118, 900358, 900413, 900511, 900835, 900885, 901145,
901607, 902358, 903004, 903320, 904144, 904204, 904489, 904597, 904677, 905006, 905065, 905222, 905449, 905530, 905866, 906113, 906196, 906198, 906345, 906503, 906859, 907104, 907392, 907436, 907640,
907771, 908089, 908198, 908232, 908296, 908702, 909571, 909597, 910034, 910406, 910480, 910676, 911153, 911414, 911649, 911724, 911832, 911955, 912015, 912297, 912607, 912837, 912893, 912936, 913079,
913088, 913378, 913430, 913493, 913497, 913634, 914930, 915161, 915237, 915342, 915521, 915648, 915862, 915876, 915887, 916105, 916106, 916126, 916881, 917013, 917093, 917326, 917467, 917565, 918030,
918742, 919594, 919613, 919762, 919825, 919885, 919886, 920143, 920157, 920163, 920316, 920497, 920861, 921093, 921121, 921363, 921414, 921415, 921416, 921635, 921676, 921722, 921730, 921837, 922091,
922126, 922379, 922625, 922697, 922711, 922723, 922881, 922886, 922945, 923090, 923145, 923281, 923394, 923506, 923752, 923753, 923796, 923832, 923914, 924060, 924071, 924342, 924728, 924835, 925020,
925143, 925145, 925191, 925394, 925655, 925909, 925999, 926146, 926282, 926362, 926972, 927340, 927489, 927491, 927684, 928294, 928563, 928614, 928623, 928694, 929216, 929393, 929657, 929713, 930150,
930932, 931095, 931158, 931193, 931218, 931281, 931351, 931413, 931419, 931490, 931500, 931523, 931606, 931896, 931954, 931989, 932172, 932186, 932315, 932329, 932377, 932568, 932578, 932701, 932706,
932726, 932926, 933002, 933254, 933270, 933363, 933501, 933502, 933558, 933635, 934133, 934205, 934421, 934422, 934498, 934736, 934782, 934793, 934858, 935139, 935149, 935696, 935835, 935858, 935864,
935986, 936193, 936212, 936213, 936631, 936961, 937015, 937176, 937631, 937824, 938075, 938116, 938312, 938326, 938476, 938584, 938727, 938731, 938905, 939042, 939193, 939531, 939814, 939877, 939945,
940170, 940540, 940549, 940654, 940872, 941320, 941329, 941473, 941879, 942023, 942211, 942237, 942315, 942397, 942968, 943458, 943494, 943572, 943871, 944002, 944105, 944213, 944230, 944394, 944521,
944634, 944727, 945124, 945158, 945188, 945404, 945417, 945987, 946037, 946091, 946451, 946687, 946921, 946935, 947001, 947180, 947181, 947302, 947382, 947469, 947489, 947699, 947711, 947950, 948045,
948117, 948206, 948213, 948351, 948440, 948592, 948593, 948603, 948631, 948765, 948851, 949044, 949060, 949141, 949269, 949376, 949400, 949566, 949585, 949586, 949597, 949601, 949811, 949834, 949877,
949917, 950022, 950114, 950324, 950447, 950547, 950674, 950731, 950744, 950865, 951115, 951117, 951227, 951276, 951466, 951537, 951712, 951828, 951957, 951975, 952031, 952121, 952148, 952180, 952206,
952252, 952533, 952623

Regulon: 496423 targets
